Propanoate metabolism in Bifidobacterium animalis ERR2221385
Subsystem of AGORA2 Bifidobacterium animalis ERR2221385, a genome-scale metabolic model of Bifidobacterium animalis ERR2221385, version 2.01. It holds 5 reactions and 8 genes.

1. Acetoacetyl Coenzyme A:Acetate Coa-Transferase, EC 6.2.1.16
   Acetoacetate + ATP + Coenzyme A → Acetoacetyl-CoA + AMP + Diphosphate  (cytosol)
   Genes: (ERR2221385.contigs.RAST.CDS.1400 or ERR2221385.contigs.RAST.CDS.1486 or ERR2221385.contigs.RAST.CDS.587 or ERR2221385.contigs.RAST.CDS.1273) and unknown gene

2. 2-Methylisocitrate Dehydratase, EC 4.2.1.99
   (Z)-but-2-ene-1,2,3-tricarboxylate + Water ⇌ (2S,3R)-3-hydroxybutane-1,2,3-tricarboxylate  (cytosol)
   Genes: ERR2221385.contigs.RAST.CDS.305

3. 2-Oxobutanoate formate lyase, EC 2.3.1.54
   2-Oxobutanoate + Coenzyme A → Formate + Propanoyl-CoA  (cytosol)
   Genes: ERR2221385.contigs.RAST.CDS.1094

4. Phosphate acetyltransferase, EC 2.3.1.8
   hydrogenphosphate + Propanoyl-CoA → Coenzyme A + Propanoyl phosphate  (cytosol)
   Genes: ERR2221385.contigs.RAST.CDS.1204

5. Propionate kinase, EC 2.7.2.1
   ADP + Propanoyl phosphate ⇌ ATP + Propionate  (cytosol)
   Genes: ERR2221385.contigs.RAST.CDS.1203

Genes: ERR2221385.contigs.RAST.CDS.1400, ERR2221385.contigs.RAST.CDS.1486, ERR2221385.contigs.RAST.CDS.587, ERR2221385.contigs.RAST.CDS.1273, ERR2221385.contigs.RAST.CDS.305, ERR2221385.contigs.RAST.CDS.1094, ERR2221385.contigs.RAST.CDS.1203, ERR2221385.contigs.RAST.CDS.1204